Pathway: Pinene, camphor and geraniol degradation - Mesorhizobium ciceri biovar biserrulae
KEGG pathway mci00907
Organism: Mesorhizobium ciceri biovar biserrulae (Prokaryotes > Bacteria > Alphaproteobacteria > Mesorhizobium)
Derived from the reference map by orthology, which does not show that the pathway is active here.
Class: Metabolism > Metabolism of terpenoids and polyketides

[Reactions]
* (2E)-5-Methylhexa-2,4-dienoyl-CoA => 3-Hydroxy-5-methylhex-4-enoyl-CoA. (2E)-5-Methylhexa-2,4-dienoyl-CoA + H2O <=> 3-Hydroxy-5-methylhex-4-enoyl-CoA (R08093, EC 4.2.1.17). Catalysed by enoyl-CoA hydratase: Mesci_6037; 3-hydroxyacyl-CoA dehydrogenase / enoyl-CoA hydratase / 3-hydroxybutyryl-CoA epimerase: Mesci_6001.
* 3-Hydroxy-5-methylhex-4-enoyl-CoA => 5-Methyl-3-oxo-4-hexenoyl-CoA. 3-Hydroxy-5-methylhex-4-enoyl-CoA + NAD+ <=> 5-Methyl-3-oxo-4-hexenoyl-CoA + NADH + H+ (R08094, EC 1.1.1.35). Catalysed by 3-hydroxyacyl-CoA dehydrogenase / enoyl-CoA hydratase / 3-hydroxybutyryl-CoA epimerase: Mesci_6001.
* cis-2-Methyl-5-isopropylhexa-2,5-dienoyl-CoA => 3-Hydroxy-2,6-dimethyl-5-methylene-heptanoyl-CoA. cis-2-Methyl-5-isopropylhexa-2,5-dienoyl-CoA + H2O <=> 3-Hydroxy-2,6-dimethyl-5-methylene-heptanoyl-CoA (R06411, EC 4.2.1.17). Catalysed by enoyl-CoA hydratase: Mesci_6037; 3-hydroxyacyl-CoA dehydrogenase / enoyl-CoA hydratase / 3-hydroxybutyryl-CoA epimerase: Mesci_6001.
* trans-2-Methyl-5-isopropylhexa-2,5-dienoyl-CoA => 3-Hydroxy-2,6-dimethyl-5-methylene-heptanoyl-CoA. trans-2-Methyl-5-isopropylhexa-2,5-dienoyl-CoA + H2O <=> 3-Hydroxy-2,6-dimethyl-5-methylene-heptanoyl-CoA (R06412, EC 4.2.1.17). Catalysed by enoyl-CoA hydratase: Mesci_6037; 3-hydroxyacyl-CoA dehydrogenase / enoyl-CoA hydratase / 3-hydroxybutyryl-CoA epimerase: Mesci_6001.
* Links (R)-(+)-Citronellal and Citronellate. (R)-(+)-Citronellal + NAD+ + H2O <=> Citronellate + NADH + H+ (R08087, EC 1.2.1.-). Catalysed by citronellol/citronellal dehydrogenase: Mesci_2338.
* Links (S)-(-)-Citronellal and Citronellate. (S)-(-)-Citronellal + NAD+ + H2O <=> Citronellate + NADH + H+ (R08096, EC 1.2.1.-). Catalysed by citronellol/citronellal dehydrogenase: Mesci_2338.
* Links beta-Citronellol and (R)-(+)-Citronellal. beta-Citronellol + NAD+ <=> (R)-(+)-Citronellal + NADH + H+ (R10125, EC 1.1.1.-). Catalysed by citronellol/citronellal dehydrogenase: Mesci_2338.
* Links (-)-Citronellol and (S)-(-)-Citronellal. (-)-Citronellol + NAD+ <=> (S)-(-)-Citronellal + NADH + H+ (R10126, EC 1.1.1.-). Catalysed by citronellol/citronellal dehydrogenase: Mesci_2338.
